Organism: Aegilops tauschii
Source: MapMan bin assignment (PLAZA 5.0)

Genes assigned to this bin (1):
- AET2Gv20470300

MapMan bin: Lipid metabolism > lipid degradation > phospholipase activities > phospholipase A2 activities > phospholipase A2 (pPLA2-I)
Identifier: 5.7.2.2.2
Parent bin: Lipid metabolism > lipid degradation > phospholipase activities > phospholipase A2 activities
